ABC transporters - Pseudomonas nitroreducens
KEGG pathway pnt02010
Organism: Pseudomonas nitroreducens (Prokaryotes > Bacteria > other Gammaproteobacteria > Pseudomonas)
The steps and any description are KEGG's general ones. This genome's genes are matched to them by orthology.
Class: Environmental Information Processing > Membrane transport

Interactions and regulation (reference wiring, genes placed by orthology):
* Sulfate/Thiosulfate is linked to the complex of G5B91_31095 [cysA] + cysW + cysT + G5B91_10610 [cysP] (relation type not given).
* Orthophosphate is linked to the complex of G5B91_31590 [pstB] + pstA + G5B91_31600 [pstC] + G5B91_13280 [pstS]/G5B91_31605 [pstS] (relation type not given).
* Orthophosphoric monoester is linked to the complex of phnC/G5B91_25085 [phnC] + phnE/G5B91_25090 [phnE] + phnD/G5B91_25080 [phnD] (relation type not given).
* Taurine is linked to the complex of G5B91_28605 [tauB] + G5B91_28600 [tauC] + tauA (relation type not given).
* Alkanesulfonate is linked to the complex of ssuB group (ssuB, G5B91_01645 [ssuB], G5B91_09850 [ssuB], G5B91_15355 [ssuB], G5B91_18615 [ssuB]) + ssuC group (ssuC, G5B91_01650 [ssuC], G5B91_01655 [ssuC], G5B91_09845 [ssuC], G5B91_15360 [ssuC], G5B91_18620 [ssuC]) + G5B91_01705 [ssuA] group (G5B91_01705 [ssuA], G5B91_09840 [ssuA], G5B91_09860 [ssuA], G5B91_15365 [ssuA], G5B91_18625 [ssuA], G5B91_28615 [ssuA], G5B91_28625 [ssuA]) (relation type not given).
* L-Glutamate/L-Aspartate is linked to the complex of G5B91_04815 [gltL] + G5B91_04825 [gltJ] + G5B91_04820 [gltK] + G5B91_04830 [gltI] (relation type not given).
* Spermidine/Putrescine is linked to the complex of G5B91_01905 [potA] group (G5B91_01905 [potA], G5B91_04270 [potA], G5B91_14895 [potA], G5B91_28440 [potA], G5B91_30820 [potA]) + G5B91_01910 [potB] group (G5B91_01910 [potB], G5B91_04280 [potB], G5B91_14885 [potB], G5B91_28435 [potB], G5B91_30825 [potB]) + G5B91_01915 [potC] group (G5B91_01915 [potC], G5B91_04285 [potC], G5B91_14890 [potC], G5B91_28430 [potC]) + G5B91_01920 [potD] group (G5B91_01920 [potD], G5B91_04275 [potD], G5B91_14880 [potD], G5B91_28425 [potD], G5B91_30835 [potD]) (relation type not given).
* Fe3+ is linked to the complex of G5B91_08385 [afuC]/G5B91_09785 [afuC] + G5B91_02030 [afuB]/G5B91_09790 [afuB] + G5B91_02020 [afuA]/G5B91_09795 [afuA] (relation type not given).
* Molybdate is linked to the complex of modC + modB + modA/G5B91_19830 [modA] (relation type not given).
* L-Cystine is linked to the complex of yecC + tcyL + tcyJ (relation type not given).
* L-Amino acid is linked to the complex of wzx + G5B91_25990 [aapM] + G5B91_25995 [aapQ] + G5B91_26000 [aapJ] (relation type not given).
* Putrescine is linked to the complex of G5B91_30925 [potI] + potA + G5B91_09630 [potF] group (G5B91_09630 [potF], G5B91_09690 [potF], G5B91_15180 [potF], G5B91_15750 [potF], G5B91_18795 [potF], G5B91_18805 [potF], G5B91_19500 [potF], G5B91_19895 [potF], G5B91_28965 [potF], G5B91_30940 [potF], G5B91_30945 [potF], G5B91_30970 [potF], G5B91_32250 [potF], G5B91_33195 [potF]) + G5B91_30930 [potH] (relation type not given).
* L-Arginine/L-Ornithine is linked to the complex of G5B91_23370 [aotP] + G5B91_23385 [aotQ] + G5B91_23380 [aotM] + G5B91_23390 [aotJ]/G5B91_26050 [aotJ] (relation type not given).
* Maltose/Maltodextrin is linked to G5B91_10320 [msmX] (relation type not given).
* Betaine/Choline/L-Proline is linked to the complex of choV/G5B91_30165 [proV] + choW/G5B91_30170 [proW] + G5B91_00225 [proX] group (G5B91_00225 [proX], G5B91_23965 [proX], G5B91_30175 [proX], G5B91_30190 [proX], G5B91_32280 [proX], G5B91_32285 [proX], G5B91_32330 [proX]) (relation type not given).
* Betaine/Choline/L-Proline is linked to the complex of G5B91_05545 [opuA] + G5B91_05530 [opuBD]/G5B91_05540 [opuBD] + G5B91_05535 [opuC] (relation type not given).
* Galactose oligosaccharide/Cyclomaltodextrin/Maltodextrin is linked to G5B91_10320 [msmX] (relation type not given).
* Hydroxyproline is linked to the complex of G5B91_04395 [lhpP] + G5B91_04385 [lhpM] + G5B91_04375 [lhpO] + G5B91_04380 [lhpN] (relation type not given).
* L-Lysine/L-Arginine/L-Ornithine is linked to the complex of G5B91_30415 [putative lysine/arginine/ornithine/histidine/octopine transport system permease protein] + G5B91_30405 [putative lysine/arginine/ornithine/histidine/octopine transport system ATP-binding protein] + G5B91_30420 [putative lysine/arginine/ornithine/histidine/octopine transport system permease protein] + G5B91_30410 [putative lysine/arginine/ornithine/histidine/octopine transport system substrate-binding protein] (relation type not given).
* L-Valine/L-Leucine/L-Isoleucine is linked to the complex of G5B91_25130 [livF]/G5B91_29215 [livF] + G5B91_25125 [livG]/G5B91_29220 [livG] + livM/G5B91_25120 [livM] + livH/G5B91_29230 [livH] + G5B91_25110 [livK]/G5B91_29235 [livK] (relation type not given).
* Melibiose/Raffinose/Isomaltotriose is linked to G5B91_10320 [msmX] (relation type not given).
* Mannitol/D-Sorbitol is linked to G5B91_10320 [msmX] (relation type not given).
* D-Methionine is linked to the complex of G5B91_00900 [metN]/G5B91_13370 [metN] + G5B91_00895 [metI]/G5B91_13365 [metI]/G5B91_13400 [metI] + G5B91_00890 [metQ] group (G5B91_00890 [metQ], G5B91_13375 [metQ], G5B91_13395 [metQ], G5B91_28565 [metQ]) (relation type not given).
* Urea is linked to the complex of urtE + urtD + urtC + urtB + urtA (relation type not given).
* Sucrose/Maltose/alpha,alpha-Trehalose is linked to G5B91_10320 [msmX] (relation type not given).
* Dipeptide/Heme/5-Aminolevulinate is linked to the complex of G5B91_05620 [dppF] + G5B91_05625 [dppD] + G5B91_05630 [dppC] + G5B91_05635 [dppB] + G5B91_05640 [dppA]/G5B91_05645 [dppA]/G5B91_31395 [dppA] (relation type not given).
* Cellobiose is linked to G5B91_10320 [msmX] (relation type not given).
* alpha-1,5-L-Arabinobiose/alpha-1,5-L-Arabinotriose/alpha-1,5-L-Arabinotetraose is linked to G5B91_10320 [msmX] (relation type not given).
* Chitobiose is linked to G5B91_10320 [msmX] (relation type not given).
* Phospholipid is linked to the complex of G5B91_05870 [mlaF]/G5B91_24790 [mlaF] + mlaE/G5B91_24785 [mlaE] + G5B91_05885 [mlaC] + mlaD/G5B91_24795 [mlaD] + G5B91_05890 [mlaB] (relation type not given).
* D-Glucose/D-Mannose is linked to the complex of G5B91_10320 [msmX] + G5B91_10315 [gtsC] + G5B91_10310 [gtsB] + G5B91_10305 [gtsA] (relation type not given).

Genes:
* G5B91_10610: sulfate ABC transporter substrate-binding protein [K02048]
* G5B91_31080: sulfate ABC transporter substrate-binding protein [K23163]
* cysT (G5B91_31085): sulfate ABC transporter permease subunit CysT [K02046]
* cysW (G5B91_31090): sulfate ABC transporter permease subunit CysW [K02047]
* G5B91_31095: sulfate ABC transporter ATP-binding protein [K02045; EC 7.3.2.3]
* tauA (G5B91_28610): taurine ABC transporter substrate-binding protein [K15551]
* G5B91_28600: ABC transporter permease subunit [K15552]
* G5B91_28605: ATP-binding cassette domain-containing protein [K10831; EC 7.6.2.7]
* G5B91_01705: ABC transporter substrate-binding protein [K15553]
* G5B91_09840: aliphatic sulfonate ABC transporter substrate-binding protein [K15553]
* G5B91_09860: sulfonate ABC transporter substrate-binding protein [K15553]
* G5B91_15365: ABC transporter substrate-binding protein [K15553]
* G5B91_18625: ABC transporter substrate-binding protein [K15553]
* G5B91_28615: aliphatic sulfonate ABC transporter substrate-binding protein [K15553]
* G5B91_28625: ABC transporter substrate-binding protein [K15553]
* G5B91_01650: ABC transporter permease [K15554]
* G5B91_01655: ABC transporter permease [K15554]
* G5B91_09845: ABC transporter permease [K15554]
* ssuC (G5B91_09870): aliphatic sulfonate ABC transporter permease SsuC [K15554]
* G5B91_15360: ABC transporter permease [K15554]
* G5B91_18620: ABC transporter permease [K15554]
* G5B91_01645: ABC transporter ATP-binding protein [K15555; EC 7.6.2.14]
* G5B91_09850: ABC transporter ATP-binding protein [K15555; EC 7.6.2.14]
* ssuB (G5B91_09875): aliphatic sulfonates ABC transporter ATP-binding protein [K15555; EC 7.6.2.14]
* G5B91_15355: ABC transporter ATP-binding protein [K15555; EC 7.6.2.14]
* G5B91_18615: ABC transporter ATP-binding protein [K15555; EC 7.6.2.14]
* modA (G5B91_10495): molybdate ABC transporter substrate-binding protein [K02020]
* G5B91_19830: ABC transporter substrate-binding protein [K02020]
* modB (G5B91_10500): molybdate ABC transporter permease subunit [K02018]
* modC (G5B91_10505): molybdenum ABC transporter ATP-binding protein [K02017; EC 7.3.2.5]
* G5B91_02020: extracellular solute-binding protein [K02012]
* G5B91_09795: putative 2-aminoethylphosphonate ABC transporter substrate-binding protein [K02012]
* G5B91_02030: iron ABC transporter permease [K02011]
* G5B91_09790: putative 2-aminoethylphosphonate ABC transporter permease subunit [K02011]
* G5B91_08385: ABC transporter ATP-binding protein [K02010; EC 7.2.2.7]
* G5B91_09785: putative 2-aminoethylphosphonate ABC transporter ATP-binding protein [K02010; EC 7.2.2.7]
* G5B91_01920: extracellular solute-binding protein [K11069]
* G5B91_04275: spermidine/putrescine ABC transporter substrate-binding protein [K11069]
* G5B91_14880: spermidine/putrescine ABC transporter substrate-binding protein [K11069]
* G5B91_28425: extracellular solute-binding protein [K11069]
* G5B91_30835: extracellular solute-binding protein [K11069]
* G5B91_01915: ABC transporter permease [K11070]
* G5B91_04285: ABC transporter permease [K11070]
* G5B91_14890: ABC transporter permease [K11070]
* G5B91_28430: ABC transporter permease [K11070]
* G5B91_01910: ABC transporter permease [K11071]
* G5B91_04280: ABC transporter permease [K11071]
* G5B91_14885: ABC transporter permease [K11071]
* G5B91_28435: ABC transporter permease [K11071]
* G5B91_30825: ABC transporter permease [K11071]
* G5B91_01905: ABC transporter ATP-binding protein [K11072; EC 7.6.2.11]
* G5B91_04270: ABC transporter ATP-binding protein [K11072; EC 7.6.2.11]
* G5B91_14895: ABC transporter ATP-binding protein [K11072; EC 7.6.2.11]
* G5B91_28440: ABC transporter ATP-binding protein [K11072; EC 7.6.2.11]
* G5B91_30820: ABC transporter ATP-binding protein [K11072; EC 7.6.2.11]
* G5B91_09630: polyamine ABC transporter substrate-binding protein [K11073]
* G5B91_09690: extracellular solute-binding protein [K11073]
* G5B91_15180: polyamine ABC transporter substrate-binding protein [K11073]
* G5B91_15750: extracellular solute-binding protein [K11073]
* G5B91_18795: polyamine ABC transporter substrate-binding protein [K11073]
* G5B91_18805: polyamine ABC transporter substrate-binding protein [K11073]
* G5B91_19500: polyamine ABC transporter substrate-binding protein [K11073]
* G5B91_19895: polyamine ABC transporter substrate-binding protein [K11073]
* G5B91_28965: polyamine ABC transporter substrate-binding protein [K11073]
* G5B91_30940: polyamine ABC transporter substrate-binding protein [K11073]
* G5B91_30945: polyamine ABC transporter substrate-binding protein [K11073]
* G5B91_30970: polyamine ABC transporter substrate-binding protein [K11073]
* G5B91_32250: polyamine ABC transporter substrate-binding protein [K11073]
* G5B91_33195: extracellular solute-binding protein [K11073]
* G5B91_30925: ABC transporter permease subunit [K11074]
* G5B91_30930: ABC transporter permease subunit [K11075]
* potA (G5B91_30935): polyamine ABC transporter ATP-binding protein [K11076; EC 7.6.2.16]
* G5B91_00225: choline ABC transporter substrate-binding protein [K02002]
* G5B91_23965: glycine betaine ABC transporter substrate-binding protein [K02002]
* G5B91_30175: ABC transporter substrate-binding protein [K02002]
* G5B91_30190: ABC transporter substrate-binding protein [K02002]
* G5B91_32280: choline ABC transporter substrate-binding protein [K02002]
* G5B91_32285: choline ABC transporter substrate-binding protein [K02002]
* G5B91_32330: choline ABC transporter substrate-binding protein [K02002]
* G5B91_30170: proline/glycine betaine ABC transporter permease [K02001]
* choW (G5B91_32275): choline ABC transporter permease subunit [K02001]
* G5B91_30165: glycine betaine/L-proline ABC transporter ATP-binding protein [K02000; EC 7.6.2.9]
* choV (G5B91_32270): choline ABC transporter ATP-binding protein [K02000; EC 7.6.2.9]
* G5B91_05535: glycine betaine ABC transporter substrate-binding protein [K05845]
* G5B91_05530: ABC transporter permease [K05846]
* G5B91_05540: ABC transporter permease [K05846]
* G5B91_05545: ABC transporter ATP-binding protein [K05847; EC 7.6.2.9]
* G5B91_10320: ABC transporter ATP-binding protein [K10112; EC 7.5.2.-]
* G5B91_05885: ABC transporter substrate-binding protein [K07323]
* mlaD (G5B91_05880): outer membrane lipid asymmetry maintenance protein MlaD [K02067]
* G5B91_24795: MCE family protein [K02067]
* mlaE (G5B91_05875): lipid asymmetry maintenance ABC transporter permease subunit MlaE [K02066]
* G5B91_24785: MlaE family lipid ABC transporter permease subunit [K02066]
* G5B91_05890: STAS domain-containing protein [K07122]
* G5B91_05870: ATP-binding cassette domain-containing protein [K02065]
* G5B91_24790: ATP-binding cassette domain-containing protein [K02065]
* G5B91_10305: carbohydrate ABC transporter substrate-binding protein [K17315]
* G5B91_10310: sugar ABC transporter permease [K17316]
* G5B91_10315: carbohydrate ABC transporter permease [K17317]
* G5B91_13280: OmpA family protein [K02040]
* G5B91_31605: phosphate ABC transporter substrate-binding protein PstS [K02040]
* G5B91_31600: ABC transporter permease subunit [K02037]
* pstA (G5B91_31595): phosphate ABC transporter permease PstA [K02038]
* G5B91_31590: phosphate ABC transporter ATP-binding protein [K02036; EC 7.3.2.1]
* phnD (G5B91_20060): phosphonate ABC transporter substrate-binding protein [K02044]
* G5B91_25080: putative selenate ABC transporter substrate-binding protein [K02044]
* phnE (G5B91_20070): phosphonate ABC transporter, permease protein PhnE [K02042]
* G5B91_25090: ABC transporter permease [K02042]
* phnE (G5B91_25095): phosphonate ABC transporter, permease protein PhnE [K02042]
* phnC (G5B91_20065): phosphonate ABC transporter ATP-binding protein [K02041; EC 7.3.2.2]
* G5B91_25085: phosphonate ABC transporter ATP-binding protein [K02041; EC 7.3.2.2]
* G5B91_04830: glutamate/aspartate ABC transporter substrate-binding protein [K10001]
* G5B91_04820: ABC transporter permease subunit [K10002]
* G5B91_04825: amino acid ABC transporter permease [K10003]
* G5B91_04815: amino acid ABC transporter ATP-binding protein [K10004; EC 7.4.2.1]
* G5B91_26000: amino acid ABC transporter substrate-binding protein [K09969]
* G5B91_25995: amino acid ABC transporter permease [K09970]
* G5B91_25990: amino acid ABC transporter permease [K09971]
* wzx (G5B91_25985): O29 family O-antigen flippase [K09972; EC 7.4.2.1]
* tcyJ (G5B91_24825): cystine ABC transporter substrate-binding protein [K02424]
* tcyL (G5B91_24830): cystine ABC transporter permease [K10009]
* yecC (G5B91_24835): L-cystine ABC transporter ATP-binding protein YecC [K10010; EC 7.4.2.1]
* G5B91_23390: ABC transporter substrate-binding protein [K10022]
* G5B91_26050: ABC transporter substrate-binding protein [K10022]
* G5B91_23380: ABC transporter permease [K10023]
* G5B91_23385: ABC transporter permease [K10024]
* G5B91_23370: ABC transporter ATP-binding protein [K10025; EC 7.4.2.1]
* G5B91_30410: ABC transporter substrate-binding protein [K23055]
* G5B91_30415: ABC transporter permease [K23056]
* G5B91_30420: ABC transporter permease [K23057]
* G5B91_30405: ABC transporter ATP-binding protein [K23058; EC 7.4.2.1]
* G5B91_04395: transporter substrate-binding domain-containing protein [K23061]
* G5B91_04385: amino acid ABC transporter permease [K23062]
* G5B91_04380: amino acid ABC transporter permease [K23063]
* G5B91_04375: amino acid ABC transporter ATP-binding protein [K23064; EC 7.4.2.1]
* G5B91_25110: branched-chain amino acid ABC transporter substrate-binding protein [K01999]
* G5B91_29235: branched-chain amino acid ABC transporter substrate-binding protein [K01999]
* livH (G5B91_25115): high-affinity branched-chain amino acid ABC transporter permease LivH [K01997]
* G5B91_29230: branched-chain amino acid ABC transporter permease [K01997]
* G5B91_25120: high-affinity branched-chain amino acid ABC transporter permease LivM [K01998]
* livM (G5B91_29225): high-affinity branched-chain amino acid ABC transporter permease LivM [K01998]
* G5B91_25125: ABC transporter ATP-binding protein [K01995]
* G5B91_29220: ATP-binding cassette domain-containing protein [K01995]
* G5B91_25130: ATP-binding cassette domain-containing protein [K01996]
* G5B91_29215: ABC transporter ATP-binding protein [K01996]
* G5B91_00890: ABC transporter substrate-binding protein [K02073]
* G5B91_13375: MetQ/NlpA family ABC transporter substrate-binding protein [K02073]
* G5B91_13395: ABC transporter substrate-binding protein [K02073]
* G5B91_28565: MetQ/NlpA family lipoprotein [K02073]
* G5B91_00895: ABC transporter permease [K02072]
* G5B91_13365: ABC transporter permease [K02072]
* G5B91_13400: ABC transporter permease [K02072]
* G5B91_00900: methionine ABC transporter ATP-binding protein [K02071]
* G5B91_13370: ATP-binding cassette domain-containing protein [K02071]
* urtA (G5B91_29035): urea ABC transporter substrate-binding protein [K11959]
* urtB (G5B91_29040): urea ABC transporter permease subunit UrtB [K11960]
* urtC (G5B91_29045): urea ABC transporter permease subunit UrtC [K11961]
* urtD (G5B91_29050): urea ABC transporter ATP-binding protein UrtD [K11962]
* urtE (G5B91_29055): urea ABC transporter ATP-binding subunit UrtE [K11963]
* G5B91_05640: ABC transporter substrate-binding protein [K12368]
* G5B91_05645: ABC transporter substrate-binding protein [K12368]
* G5B91_31395: ABC transporter substrate-binding protein [K12368]
* G5B91_05635: ABC transporter permease subunit [K12369]
* G5B91_05630: ABC transporter permease subunit [K12370]
* G5B91_05625: ATP-binding cassette domain-containing protein [K12371]
* G5B91_05620: ABC transporter ATP-binding protein [K12372]
* G5B91_12595: ABC transporter substrate-binding protein [K13893]
